Virion - Lassa virus and SFTS virus - Chelonoidis abingdonii (Abingdon island giant tortoise)
KEGG pathway cabi03273
Organism: Chelonoidis abingdonii (Abingdon island giant tortoise) (Eukaryotes > Animals > Reptiles > Testudines)
Genes are placed on KEGG's reference pathway by orthology. The organism may not use every step.
Class: Genetic Information Processing > Information processing in viruses

Genes
  DAG1 (116831941): dystroglycan [K06265]
  TFRC (116823011): transferrin receptor protein 1 [K06503]
  LAMP2 (116817195): lysosome-associated membrane glycoprotein 2 isoform X1 [K06528]
  LAMP1 (116823347): lysosome-associated membrane glycoprotein 1 [K06528]
  116825397: C-type lectin domain family 10 member A-like [K06563]
  116825787: hepatic lectin-like [K06563]
  NRP2 (116824140): neuropilin-2 isoform X1 [K06819]
  MYH9 (116825607): myosin-9 isoform X1 [K10352]
  116832354: myosin heavy chain 9/10/11/14 [K10352]
  MYH11 (116832588): myosin-11 isoform X1 [K10352]
  MYH10 (116837341): myosin-10 isoform X1 [K10352]
  PCDH11X (116814602): protocadherin delta 1 [K16498]
  PCDH9 (116820774): protocadherin delta 1 [K16498]
  PCDH20 (116821739): protocadherin delta 1 [K16498]
  PCDH7 (116826248): protocadherin delta 1 [K16498]
  PCDH1 (116832150): protocadherin delta 1 [K16498]
